Enterobacter ludwigii JP9

Carbohydrate-active enzymes of this genome, by CAZy family (locus or protein name [GenBank protein]).
Taxonomy ID: 299767
Lineage: cellular organisms; Bacteria; Pseudomonadati; Pseudomonadota; Gammaproteobacteria; Enterobacterales; Enterobacteriaceae; Enterobacter; Enterobacter cloacae complex
Glycoside Hydrolases (GH) in 69 proteins; GlycosylTransferases (GT) in 43 proteins; Polysaccharide Lyases (PL) in 1 proteins; Carbohydrate Esterases (CE) in 6 proteins; Carbohydrate-Binding Modules (CBM) in 14 proteins

GH1 (7): ELJP9_17625 [QCU07232.1]; ELJP9_00270 [QCU04099.1]; ELJP9_17785 [QCU07262.1]; ELJP9_06890 [QCU05284.1]; ELJP9_17120 [QCU07138.1]; ELJP9_15845 [QCU06909.1]; ELJP9_17925 [QCU07287.1]
GH3 (3): ELJP9_14600 (BglX) [QCU06685.1]; ELJP9_08595 (NagZ) [QCU05596.1]; ELJP9_09275 [QCU05719.1]
GH4 (3): ELJP9_16060 [QCU06950.1]; ELJP9_00100 [QCU04068.1]; ELJP9_09045 [QCU05678.1]
GH5 (1): ELJP9_02565 [QCU04516.1]
GH5+CBM35 (1): ELJP9_17790 [QCU07263.1]
GH8 (2): ELJP9_21075 [QCU07857.1]; ELJP9_21035 (BcsZ) [QCU08214.1]
GH13 (6): ELJP9_11805 [QCU06181.1]; ELJP9_10670 [QCU05974.1]; ELJP9_11115 (TreY) [QCU06053.1]; ELJP9_02315 (TreC) [QCU04472.1]; ELJP9_00810 [QCU04198.1]; ELJP9_13765 (AmyA) [QCU06536.1]
GH18 (1): ELJP9_08885 [QCU05647.1]
GH18+CBM5+CBM5 (1): ELJP9_07260 [QCU05353.1]
GH19+CBM73 (1): ELJP9_07270 [QCU05355.1]
GH20 (1): ELJP9_02335 [QCU04475.1]
GH23 (5): ELJP9_18240 (MltC) [QCU08191.1]; ELJP9_07265 (IagB) [QCU05354.1]; ELJP9_12935 (EmtA) [QCU06388.1]; ELJP9_16195 (MltF) [QCU06977.1]; ELJP9_03065 (SltY) [QCU04608.1]
GH23+CBM50+CBM50 (1): ELJP9_04070 (MltD) [QCU04787.1]
GH24 (2): ELJP9_18820 [QCU07447.1]; ELJP9_20970 (fragment) [QCU07838.1]
GH26 (1): ELJP9_08745 [QCU05624.1]
GH31 (3): ELJP9_06915 [QCU05289.1]; ELJP9_00410 (YicI) [QCU04124.1]; ELJP9_21925 [QCU08004.1]
GH32 (3): ELJP9_02520 [QCU04507.1]; ELJP9_11210 [QCU06070.1]; ELJP9_02530 [QCU04509.1]
GH36 (2): ELJP9_21820 [QCU07983.1]; ELJP9_19175 [QCU07516.1]
GH37 (1): ELJP9_20955 (TreF) [QCU07835.1]
GH38 (1): ELJP9_06420 (MngB) [QCU05202.1]
GH42 (1): ELJP9_08050 [QCU05497.1]
GH43 (1): ELJP9_03605 [QCU04707.1]
GH43+CBM91 (1): ELJP9_02405 [QCU04488.1]
GH53 (1): ELJP9_08045 [QCU05496.1]
GH65 (1): ELJP9_11770 [QCU06174.1]
GH73 (1): ELJP9_08460 (FlgJ) [QCU05572.1]
GH77 (1): ELJP9_20460 (MalQ) [QCU07746.1]
GH88 (1): ELJP9_18475 [QCU07386.1]
GH102 (1): ELJP9_17495 (MltA) [QCU07210.1]
GH103 (1): ELJP9_17040 (MltB) [QCU07123.1]
GH105 (1): ELJP9_13360 [QCU06466.1]
GH127 (1): ELJP9_00740 [QCU04184.1]
GH154 (1): ELJP9_18485 [QCU07388.1]
GH186 (1): ELJP9_08305 (MdoG) [QCU08113.1]
GHnc (3): ELJP9_00130 [QCU04074.1]; ELJP9_00815 [QCU04199.1]; ELJP9_08545 (YceG) [QCU05587.1]
GT1 (1): ELJP9_12485 [QCU06307.1]
GT2 (12): ELJP9_14315 (WcaA) [QCU06633.1]; ELJP9_08310 (MdoH) [QCU05542.1]; ELJP9_00530 [QCU04143.1]; ELJP9_20775 [QCU07804.1]; ELJP9_12495 [QCU06309.1]; ELJP9_14200 [QCU06612.1]; ELJP9_21045 (BcsA) [QCU07852.1]; ELJP9_14295 (WcaE) [QCU06630.1]; ELJP9_18330 (PgaC) [QCU07358.1]; ELJP9_00520 [QCU04141.1]; ELJP9_20850 (ArnC) [QCU08211.1]; ELJP9_00600 [QCU04156.1]
GT4 (5): ELJP9_00535 [QCU04144.1]; ELJP9_14195 [QCU06611.1]; ELJP9_00540 [QCU04145.1]; ELJP9_14240 (WcaL) [QCU06620.1]; ELJP9_14270 (WcaI) [QCU06626.1]
GT5 (1): ELJP9_20500 (GlgA) [QCU07754.1]
GT9 (5): ELJP9_00595 [QCU08066.1]; ELJP9_08840 [QCU05639.1]; ELJP9_00570 (RfaC) [QCU04151.1]; ELJP9_00575 (RfaF) [QCU04152.1]; ELJP9_00545 (RfaQ) [QCU04146.1]
GT19 (1): ELJP9_03920 (LpxB) [QCU04764.1]
GT20 (1): ELJP9_13480 (OtsA) [QCU06488.1]
GT26 (1): ELJP9_21365 (RffM) [QCU07903.1]
GT28 (1): ELJP9_03505 (MurG) [QCU04690.1]
GT30 (1): ELJP9_00525 [QCU04142.1]
GT35 (2): ELJP9_20495 [QCU07753.1]; ELJP9_20465 (MalP) [QCU07747.1]
GT41 (1): ELJP9_13735 [QCU06530.1]
GT51 (3): ELJP9_20365 (MrcA) [QCU07727.1]; ELJP9_03765 (MrcB) [QCU04734.1]; ELJP9_19495 (MtgA) [QCU07573.1]
GT56 (1): ELJP9_21375 [QCU07905.1]
GT73 (1): ELJP9_00560 [QCU04149.1]
GT83 (1): ELJP9_20835 (ArnT) [QCU07815.1]
GT119 (2): ELJP9_03500 (FtsW) [QCU04689.1]; ELJP9_06075 (MrdB) [QCU05146.1]
GT120 (1): ELJP9_21370 (WzyE) [QCU07904.1]
GT121 (1): ELJP9_00555 [QCU04148.1]
GTnc (1): ELJP9_14305 (WcaC) [QCU06631.1]
PL22 (1): ELJP9_17700 [QCU07245.1]
CE4 (1): ELJP9_07965 (PuuE) [QCU05481.1]
CE4+GH153 (1): ELJP9_18325 (PgaB) [QCU07357.1]
CE8 (1): ELJP9_06595 [QCU05229.1]
CE9 (2): ELJP9_19150 (NagA) [QCU07511.1]; ELJP9_06225 (NagA) [QCU05168.1]
CE11 (1): ELJP9_03535 (LpxC) [QCU04696.1]
CBM34+GH13 (1): ELJP9_04545 (MalZ) [QCU04869.1]
CBM48+GH13 (4): ELJP9_11110 (GlgX) [QCU06052.1]; ELJP9_20515 (GlgB) [QCU07757.1]; ELJP9_20510 (GlgX) [QCU07756.1]; ELJP9_11120 (TreZ) [QCU06054.1]
CBM50 (4): ELJP9_13270 (MepM) [QCU06450.1]; ELJP9_05430 (LysM) [QCU05029.1]; ELJP9_17860 [QCU07275.1]; ELJP9_17255 (NlpD) [QCU07164.1]